16bestgem Chordaria linearis: diacylglycerol and triacylglycerol biosynthesis
Organism: Chordaria linearis
6 reactions and 50 genes.

1. stearoyl-glycerol-3-phosphate O-acyltransferase
   an acyl-CoA + sn-glycerol 3-phosphate -> a 2-lysophosphatidate + CoA  (cytosol)
   Genes: (C_linearis_contig3_7673_1) or (C_linearis_contig132_2619_1) or (C_linearis_contig20_5078_1) or (C_linearis_contig76_15201_1) or (C_linearis_contig56_12564_1)

2. 1-acyl-sn-glycero-3-phosphate acyltransferase
   an acyl-CoA + a 2-lysophosphatidate -> a phosphatidate + CoA  (cytosol)
   Genes: (C_linearis_contig1_185_1) or (C_linearis_contig50_11778_1) or (C_linearis_contig46_11003_1) or (C_linearis_contig96_17050_1) or (C_linearis_contig51_11994_1) or (C_linearis_contig2_4877_1) or (C_linearis_contig86_16219_1) or (C_linearis_contig29_7404_1) or (C_linearis_contig35_8922_1) or (C_linearis_contig86_16223_1) or (C_linearis_contig61_13365_1) or (C_linearis_contig3_7631_1) or (C_linearis_contig59_12893_1) or (C_linearis_contig1_185_1 and C_linearis_contig1_187_1) or (C_linearis_contig1_185_1 and C_linearis_contig46_11003_1 and C_linearis_contig1_187_1) or (C_linearis_contig28_7033_1) or (C_linearis_contig1_187_1) or (C_linearis_contig3_7794_1 and C_linearis_contig51_11874_1) or (C_linearis_contig37_9262_1) or (C_linearis_contig3_7770_1)

3. phosphatidate phosphatase
   a phosphatidate + H2O -> a 1,2-diacyl-sn-glycerol + phosphate  (cytosol)
   Genes: (C_linearis_contig109_1109_1) or (C_linearis_contig44_10845_1) or (C_linearis_contig15_3226_1) or (C_linearis_contig65_13820_1) or (C_linearis_contig5_11480_1) or (C_linearis_contig48_11243_1) or (C_linearis_contig11_1277_1 and C_linearis_contig44_10845_1) or (C_linearis_contig11_1277_1)

4. diacylglycerol O-acyltransferase
   an acyl-CoA + a 1,2-diacyl-sn-glycerol -> a triacyl-sn-glycerol + CoA  (cytosol)
   Genes: (C_linearis_contig7_14325_1) or (C_linearis_contig9_16593_1) or (C_linearis_contig23_5876_1) or (C_linearis_contig23_5877_1) or (C_linearis_contig41_10296_1) or (C_linearis_contig41_10353_1) or (C_linearis_contig27_6710_1) or (C_linearis_contig6_13017_1) or (C_linearis_contig34_8788_1) or (C_linearis_contig56_12541_1) or (C_linearis_contig91_16795_1) or (C_linearis_contig86_16210_1) or (C_linearis_contig40_10172_1)

5. diacylglycerol kinase (CTP dependent)
   CTP + a 1,2-diacyl-sn-glycerol -> CDP + a phosphatidate + H+  (cytosol)
   Genes: (C_linearis_contig8_15605_1) or (C_linearis_contig15_3160_1)

6. RXN-1641
   a phosphatidylcholine + a 1,2-diacyl-sn-glycerol -> a triacyl-sn-glycerol + a 2-lysophosphatidylcholine  (cytosol)
   Genes: (C_linearis_contig13_2358_1) or (C_linearis_contig10_585_1) or (C_linearis_contig80_15902_1) or (C_linearis_contig89_16422_1 and C_linearis_contig13_2358_1)